Starch and sucrose metabolism - Oceaniradius stylonematis
KEGG pathway ost00500
Organism: Oceaniradius stylonematis (Prokaryotes > Bacteria > Alphaproteobacteria > Oceaniradius)
The steps and any description are KEGG's general ones. This genome's genes are matched to them by orthology.
Class: Metabolism > Carbohydrate metabolism

## Reactions
* D-Glucose 1-phosphate => UDP-glucose. UTP + D-Glucose 1-phosphate <=> Diphosphate + UDP-glucose (R00289, EC 2.7.7.9). Catalysed by UTP--glucose-1-phosphate uridylyltransferase: ABWH87_14505.
* D-Glucose 1-phosphate <=> D-Glucose 6-phosphate (R08639, EC 5.4.2.2). Catalysed by phosphomannomutase / phosphoglucomutase: ABWH87_04155.
* D-Glucose => D-Glucose 6-phosphate. ATP + D-Glucose <=> ADP + D-Glucose 6-phosphate (R00299, EC 2.7.1.2). Catalysed by glucokinase: ABWH87_18050.
* D-Glucose 6-phosphate <=> D-Fructose 6-phosphate (R00771, EC 5.3.1.9). Catalysed by glucose-6-phosphate isomerase: pgi (ABWH87_02575).
* Cellobiose => D-Glucose. Cellobiose + H2O <=> 2 D-Glucose (R00306, EC 3.2.1.21). Catalysed by beta-glucosidase: ABWH87_09275.
* Cellulose => Cellodextrin. Cellulose + H2O <=> Cellulose + Cellodextrin (R11307, EC 3.2.1.4). Catalysed by endoglucanase: ABWH87_13945.
* Cellodextrin => Cellobiose + D-Glucose. Cellodextrin + (n-2) H2O <=> (n-2) D-Glucose + Cellobiose (R02887, EC 3.2.1.21). Catalysed by beta-glucosidase: ABWH87_09275.
* Cellodextrin <=> Cellobiose (R11308, EC 3.2.1.4). Catalysed by endoglucanase: ABWH87_13945.
* Maltose => D-Glucose. Maltose + H2O <=> 2 D-Glucose (R00028, EC 3.2.1.20). Catalysed by alpha-glucosidase: ABWH87_02560.
* Sucrose => D-Glucose + D-Fructose. Sucrose + H2O <=> D-Fructose + D-Glucose (R00801, EC 3.2.1.20). Catalysed by alpha-glucosidase: ABWH87_02560.
* D-Fructose => D-Fructose 6-phosphate. ATP + D-Fructose <=> ADP + D-Fructose 6-phosphate (R00760, EC 2.7.1.4). Catalysed by fructokinase: ABWH87_17705.
* Sucrose <=> D-Fructose + D-Glucose 1-phosphate. Sucrose + Orthophosphate <=> D-Fructose + D-Glucose 1-phosphate (R00803, EC 2.4.1.7). Catalysed by sucrose phosphorylase: ABWH87_12405.
* beta-D-Glucoside => D-Glucose. beta-D-Glucoside + H2O <=> D-Glucose + ROH (R03527, EC 3.2.1.21). Catalysed by beta-glucosidase: ABWH87_09275.
